Photosynthesis > photophosphorylation > chlororespiration > NADH dehydrogenase-like (NDH) complex
Davidia involucrata, MapMan bin assignment (PLAZA 5.0)

Identifier: 1.1.8.1
Parent bin: Photosynthesis > photophosphorylation > chlororespiration
Child terms with annotated genes: Photosynthesis > photophosphorylation > chlororespiration > NADH dehydrogenase-like (NDH) complex > subcomplex A (5); Photosynthesis > photophosphorylation > chlororespiration > NADH dehydrogenase-like (NDH) complex > subcomplex B (5); Photosynthesis > photophosphorylation > chlororespiration > NADH dehydrogenase-like (NDH) complex > lumen subcomplex L (3); Photosynthesis > photophosphorylation > chlororespiration > NADH dehydrogenase-like (NDH) complex > electron donor-binding subcomplex E (3); Photosynthesis > photophosphorylation > chlororespiration > NADH dehydrogenase-like (NDH) complex > assembly and maintenance (13)

Photosynthesis > photophosphorylation > chlororespiration > NADH dehydrogenase-like (NDH) complex > subcomplex A (5):
- Dinv12295
- Dinv29306
- Dinv24359
- Dinv27265
- Dinv28044

Photosynthesis > photophosphorylation > chlororespiration > NADH dehydrogenase-like (NDH) complex > subcomplex B (5):
- Dinv14582
- Dinv23284
- Dinv14073
- Dinv44610
- Dinv38731

Photosynthesis > photophosphorylation > chlororespiration > NADH dehydrogenase-like (NDH) complex > lumen subcomplex L (3):
- Dinv03942
- Dinv16317
- Dinv11703

Photosynthesis > photophosphorylation > chlororespiration > NADH dehydrogenase-like (NDH) complex > electron donor-binding subcomplex E (3):
Dinv41838, Dinv41738, Dinv37530

Photosynthesis > photophosphorylation > chlororespiration > NADH dehydrogenase-like (NDH) complex > assembly and maintenance (13):
Dinv33829, Dinv41435, Dinv29346, Dinv13481, Dinv17427, Dinv28046, Dinv37997, Dinv32697, Dinv16574, Dinv14583, Dinv01379, Dinv28478, Dinv32141
